A KEGG organism pathway
Organism: Chaetura pelagica (chimney swift) (Eukaryotes > Animals > Birds > other Neoaves)
Derived from the reference map by orthology, which does not show that the pathway is active here.

## Reactions
- D-Glucose => D-Glucose 6-phosphate. ATP + D-Glucose <=> ADP + D-Glucose 6-phosphate (R00299, EC 2.7.1.1, 2.7.1.2). Catalysed by hexokinase: HKDC1 (104386284), HK1 (104386305), HK2 (104390242), HK3 (104392672); glucokinase: GCK (104391564).

## Compounds on the reference map, across all species
L-Glutamate; UDP-glucose; D-Glucose; UDP-N-acetyl-alpha-D-glucosamine; D-Glucose 6-phosphate; Acyl-carrier protein; Tobramycin; Kanamycin B; Paromomycin; Gentamicin C1a; Neamine; Apramycin; Neomycin B; Paromamine; Ribostamycin; Kanamycin A; Kanamycin C; Gentamicin A; Gentamicin C2; 2-Deoxystreptamine; Gentamicin C1; UDP-3-ketoglucose; UDP-kanosamine; Neomycin C; 2-Deoxy-scyllo-inosose; 2-Deoxy-scyllo-inosamine; 3-Amino-2,3-dideoxy-scyllo-inosose; 2'-N-Acetylparomamine; 6'-Dehydro-6'-oxoparomamine; Xylostasin; Butirosin A; Butirosin B; 2'''-N-Acetyl-6'''-deamino-6'''-hydroxyneomycin C; 6'''-Deamino-6'''-hydroxyneomycin C; 6'''-Deamino-6'''-oxoneomycin C; Gentamicin A2; Gentamicin X2; Antibiotic G-418; Antibiotic JI-20A; Antibiotic JI-20B; Gentamicin C2b; Lividomycin A; Paromomycin II; Oxyapramycin; Nebramycin factor 4; Nebramycin 5'; 5-Ribosylparomamine; Lividomycin B; 5''-Phosphoribostamycin; gamma-L-Glutamyl-butirosin B; gamma-L-Glutamyl-[acp]; 4-Aminobutyryl-[acp]; 4-(gamma-L-Glutamylamino)butanoyl-[acp]; 4-(gamma-L-Glutamylamino)-(2S)-2-hydroxybutanoyl-[acp]; 2'-Deamino-2'-hydroxyneamine; 2'-Deamino-2'-hydroxy-6'-dehydroparomamine; 2'-Deamino-2'-hydroxyparomamine; 2'-Dehydrokanamycin A; Kanamycin X; 6''-O-Carbamoylkanamycin A; 3''-Oxoribostamycin; 6'-Oxokanamycin X; 6'-Oxokanamycin C; Kanamycin D; 3''-Deamino-3''-hydroxykanamycin B; Lividamine; 6'-Oxolividamine; 4'-Oxolividamine; 4'-Oxonebramine; Nebramine; 5''-Phosphoribosylparomamine; 2'''-N-Acetyl-6'''-deamino-6'''-hydroxyparomomycin II; 6'''-Deamino-6'''-hydroxyparomomycin II; 6'''-Deamino-6'''-oxoparomomycin II; 5'''-epi-Lividomycin B; 3''-Oxogentamicin A2; 3''-Amino-3''-deoxygentamicin A2; 6'-Oxogentamicin X2; 6'-Oxo-G418; Antibiotic JI-20Ba; Gentamicin C2a

Name of this pathway: Neomycin, kanamycin and gentamicin biosynthesis - Chaetura pelagica (chimney swift)
KEGG pathway cpea00524
Class: Metabolism > Biosynthesis of other secondary metabolites

## Drugs
- Tobramycin (JP18/USP); Apramycin (USAN/INN); Framycetin (INN); Paromomycin (INN); Bekanamycin (INN); Micronomicin (DCF); Ribostamycin (INN)

## Related pathways
- Amino sugar and nucleotide sugar metabolism
